Tetrahydrofolylpolyglutamate biosynthesis in Klebsormidium nitens

Class: Cofactor biosynthesis. Proteins placed by automatic annotation (unreviewed entries).

Member: tetrahydrofolate synthase (EC 6.3.2.17). Genes: KFL_001580250 (A0A1Y1I3F7)
  (6S)-5,6,7,8-tetrahydrofolyl-(gamma-L-Glu)(n) + L-glutamate + ATP = (6S)-5,6,7,8-tetrahydrofolyl-(gamma-L-Glu)(n+1) + ADP + phosphate + H(+) [RHEA:10580]
